L-lysine degradation via saccharopine pathway in Thiocapsa roseopersicina

Class: Amino-acid degradation. Proteins placed by automatic annotation (unreviewed entries).

Sub-pathway: glutaryl-CoA from L-lysine
Step 6 of 6: dihydrolipoyllysine-residue succinyltransferase (EC 2.3.1.61). Genes: SAMN05421783_101108 (A0A1H2Q5W9)
  N(6)-[(R)-dihydrolipoyl]-L-lysyl-[protein] + succinyl-CoA = N(6)-[(R)-S(8)-succinyldihydrolipoyl]-L-lysyl-[protein] + CoA [RHEA:15213]
